Transport, Outer Membrane Porin in Tissierella creatinophila DSM 6911
Subsystem of EMBL GEMs Tissierella creatinophila DSM 6911, a genome-scale metabolic model of Tissierella creatinophila DSM 6911. It holds 45 reactions and 1 gene.
The model file names no subsystems; reactions are grouped by the subsystem or pathway that their identifiers have in BiGG, VMH, KEGG or MetaCyc, so a group may be only a fragment of its pathway.

1. Acetate transport via diffusion (extracellular to periplasm) (ACtex)
   Acetate [extracellular space] <-> Acetate [periplasm]
   Genes: WP_075724361.1

2. Adenine transport via diffusion (extracellular to periplasm) (ADEtex)
   Adenine [extracellular space] <-> Adenine [periplasm]

3. Agmatine transport via diffusion (extracellular to periplasm) (AGMtex)
   Agmatine [extracellular space] <-> Agmatine [periplasm]

4. L-alanine transport via diffusion (extracellular to periplasm) (ALAtex)
   L-Alanine [extracellular space] <-> L-Alanine [periplasm]

5. Arsenite transport via diffusion (extracellular to periplasm) (ASO3tex)
   Arsenite [extracellular space] <-> Arsenite [periplasm]

6. Butyrate transport via diffusion (extracellular to periplasm) (BUTtex)
   Butyrate (n-C4:0) [extracellular space] <-> Butyrate (n-C4:0) [periplasm]
   Genes: WP_075724361.1

7. Calcium (Ca+2) transport via diffusion (extracellular to periplasm) (CA2tex), EC 3.6.3.8
   Calcium [extracellular space] <-> Calcium [periplasm]
   Genes: WP_075724361.1

8. Cadmium (Cd+2) transport via diffusion (extracellular to periplasm) (CD2tex)
   Cadmium [extracellular space] <-> Cadmium [periplasm]
   Genes: WP_075724361.1

9. Chloride (Cl-1) transport via diffusion (extracellular to periplasm) (CLtex)
   Chloride [extracellular space] <-> Chloride [periplasm]
   Genes: WP_075724361.1

10. CO2 transport via diffusion (extracellular to periplasm) (CO2tex)
   CO2 [extracellular space] <-> CO2 [periplasm]
   Genes: WP_075724361.1

11. Cobalt (Co+2) transport via diffusion (extracellular to periplasm) (COBALT2tex)
   Co2+ [extracellular space] <-> Co2+ [periplasm]
   Genes: WP_075724361.1

12. Cytosine transport via diffusion (extracellular to periplasm) (CSNtex)
   Cytosine [extracellular space] <-> Cytosine [periplasm]

13. Copper (Cu+2) transport via diffusion (extracellular to periplasm) (CU2tex)
   Cu2+ [extracellular space] <-> Cu2+ [periplasm]
   Genes: WP_075724361.1

14. Ethanol transport via diffusion (extracellular to periplasm) (ETOHtex)
   Ethanol [extracellular space] <-> Ethanol [periplasm]
   Genes: WP_075724361.1

15. Iron (II) transport via diffusion (extracellular to periplasm) (FE2tex)
   Fe2+ [extracellular space] <-> Fe2+ [periplasm]
   Genes: WP_075724361.1

16. Iron (III) transport via diffusion (extracellular to periplasm) (FE3tex)
   Fe3+ [extracellular space] <-> Fe3+ [periplasm]
   Genes: WP_075724361.1

17. Formate transport via diffusion (extracellular to periplasm) (FORtex)
   Formate [extracellular space] <-> Formate [periplasm]
   Genes: WP_075724361.1

18. Glucose transport via diffusion (extracellular to periplasm) (GLCtex)
   D-Glucose [extracellular space] <-> D-Glucose [periplasm]

19. D-glucuronat transport via diffusion (extracellular to periplasm) (GLCURtex)
   D-Glucuronate [extracellular space] <-> D-Glucuronate [periplasm]
   Genes: WP_075724361.1

20. Glycerol transport via diffusion (extracellular to periplasm) (GLYCtex)
   Glycerol [extracellular space] <-> Glycerol [periplasm]
   Genes: WP_075724361.1

21. Glycine transport via diffusion (extracellular to periplasm) (GLYtex)
   Glycine [extracellular space] <-> Glycine [periplasm]

22. H2O transport via diffusion (extracellular to periplasm) (H2Otex)
   H2O [extracellular space] <-> H2O [periplasm]
   Genes: WP_075724361.1 (can also be spontaneous)

23. Hydrogen transport via diffusion (extracellular to periplasm) (H2tex)
   H2 [extracellular space] <-> H2 [periplasm]
   Genes: WP_075724361.1

24. Proton transport via diffusion (extracellular to periplasm) (Htex)
   H+ [extracellular space] <-> H+ [periplasm]
   Genes: WP_075724361.1

25. Hypoxanthine transport via diffusion (extracellular to periplasm) (HYXNtex)
   Hypoxanthine [extracellular space] <-> Hypoxanthine [periplasm]
   Genes: WP_075724361.1

26. L-isoleucine transport via diffusion (extracellular to periplasm) (ILEtex)
   L-Isoleucine [extracellular space] <-> L-Isoleucine [periplasm]
   Genes: WP_075724361.1

27. Potassium transport via diffusion (extracellular to periplasm) (Ktex)
   Potassium [extracellular space] <-> Potassium [periplasm]
   Genes: WP_075724361.1

28. L-alanyl-L-glutamate transport via diffusion (extracellular to periplasm) (LALALGLUtex)
   L-alanine-L-glutamate [extracellular space] <-> L-alanine-L-glutamate [periplasm]

29. L-leucine transport via diffusion (extracellular to periplasm) (LEUtex)
   L-Leucine [extracellular space] <-> L-Leucine [periplasm]
   Genes: WP_075724361.1

30. Methanol transport via diffusion (extracellular to periplasm) (MEOHtex)
   Methanol [extracellular space] <-> Methanol [periplasm]
   Genes: WP_075724361.1

31. Magnesium (Mg+2) transport via diffusion (extracellular to periplasm) (MG2tex)
   Magnesium [extracellular space] <-> Magnesium [periplasm]
   Genes: WP_075724361.1

32. Manganese (Mn+2) transport via diffusion (extracellular to periplasm) (MNtex)
   Mn2+ [extracellular space] <-> Mn2+ [periplasm]
   Genes: WP_075724361.1

33. Molybdate transport via diffusion (extracellular to periplasm) (MOBDtex)
   Molybdate [extracellular space] <-> Molybdate [periplasm]
   Genes: WP_075724361.1

34. Sodium transport via diffusion (extracellular to periplasm) (NAtex)
   Sodium [extracellular space] <-> Sodium [periplasm]
   Genes: WP_075724361.1

35. Ammonia transport via diffusion (extracellular to periplasm) (NH4tex)
   Ammonium [extracellular space] <-> Ammonium [periplasm]
   Genes: WP_075724361.1 (can also be spontaneous)

36. Nickel transport via diffusion (extracellular to periplasm) (NI2tex)
   Nickel [extracellular space] <-> Nickel [periplasm]
   Genes: WP_075724361.1

37. Nitrite transport via diffusion (extracellular to periplasm) (NO2tex)
   Nitrite [extracellular space] <-> Nitrite [periplasm]
   Genes: WP_075724361.1

38. Nitrate transport via diffusion (extracellular to periplasm) (NO3tex)
   Nitrate [extracellular space] <-> Nitrate [periplasm]
   Genes: WP_075724361.1

39. Phosphate transport via diffusion (extracellular to periplasm) (PItex)
   Phosphate [extracellular space] <-> Phosphate [periplasm]
   Genes: WP_075724361.1

40. Propionate transport via diffusion (PPAtex)
   Propionate (n-C3:0) [extracellular space] <-> Propionate (n-C3:0) [periplasm]
   Genes: WP_075724361.1

41. Psicoselysine transporter via diffusion (extracellular) (PSCLYStex)
   Psicoselysine [extracellular space] <-> Psicoselysine [periplasm]

42. Pyruvate transport via diffusion (extracellular to periplasm) (PYRtex)
   Pyruvate [extracellular space] <-> Pyruvate [periplasm]
   Genes: WP_075724361.1

43. Sulfate transport via diffusion (extracellular to periplasm) (SO4tex)
   Sulfate [extracellular space] <-> Sulfate [periplasm]
   Genes: WP_075724361.1

44. L-valine transport via diffusion (extracellular to periplasm) (VALtex)
   L-Valine [extracellular space] <-> L-Valine [periplasm]
   Genes: WP_075724361.1

45. Zinc (Zn+2) transport via diffusion (extracellular to periplasm) (Zn2tex)
   Zinc [extracellular space] <-> Zinc [periplasm]
   Genes: WP_075724361.1